L-phenylalanine degradation in Absidia glauca

Class: Amino-acid degradation. Proteins placed by automatic annotation (unreviewed entries).

Sub-pathway: acetoacetate and fumarate from L-phenylalanine
Step 2 of 6: tyrosine transaminase (EC 2.6.1.5); aromatic-amino-acid transaminase (EC 2.6.1.57). Genes: ABSGL_01874.1 scaffold 2522 (A0A163J0N5)
  L-tyrosine + 2-oxoglutarate = 3-(4-hydroxyphenyl)pyruvate + L-glutamate [RHEA:15093]
Step 6 of 6: fumarylacetoacetase (EC 3.7.1.2). Genes: ABSGL_04284.1 scaffold 5264 (A0A168MKV8)
  4-fumarylacetoacetate + H2O = acetoacetate + fumarate + H(+) [RHEA:10244]

Not placed at a step:
Other members. Genes: ABSGL_01336.1 scaffold 1223 (A0A163IXY0), ABSGL_02549.1 scaffold 3452 (A0A168LMD7), ABSGL_08952.1 scaffold 10588 (A0A168PX57)
